Organism: Alcanivorax borkumensis SK2. Proteins placed by automatic annotation (unreviewed entries).

Sub-pathway: 2-hydroxy-3-oxobutyl phosphate from D-ribulose 5-phosphate
Step 1 of 1: 3,4-dihydroxy-2-butanone-4-phosphate synthase (EC 4.1.99.12). Genes: dhbP (ABO_2172, Q0VMH8)
  D-ribulose 5-phosphate = (2S)-2-hydroxy-3-oxobutyl phosphate + formate + H(+) [RHEA:18457]

Sub-pathway: 5-amino-6-(D-ribitylamino)uracil from GTP
Step 2 of 4: diaminohydroxyphosphoribosylaminopyrimidine deaminase (EC 3.5.4.26); 5-amino-6-(5-phosphoribosylamino)uracil reductase (EC 1.1.1.193). Genes: ribD (ABO_2174, Q0VMH6)
  2,5-diamino-6-hydroxy-4-(5-phosphoribosylamino)-pyrimidine + H2O + H(+) = 5-amino-6-(5-phospho-D-ribosylamino)uracil + NH4(+) [RHEA:21868]
  5-amino-6-(5-phospho-D-ribitylamino)uracil + NADP(+) = 5-amino-6-(5-phospho-D-ribosylamino)uracil + NADPH + H(+) [RHEA:17845]

Sub-pathway: riboflavin from 2-hydroxy-3-oxobutyl phosphate and 5-amino-6-(D-ribitylamino)uracil
Step 1 of 2: 6,7-dimethyl-8-ribityllumazine synthase (EC 2.5.1.78). Genes: ribH (ABO_2171, Q0VMH9)
  (2S)-2-hydroxy-3-oxobutyl phosphate + 5-amino-6-(D-ribitylamino)uracil = 6,7-dimethyl-8-(1-D-ribityl)lumazine + phosphate + 2 H2O + H(+) [RHEA:26152]

Pathway: riboflavin biosynthesis (cofactor biosynthesis) in Alcanivorax borkumensis SK2.
